# Base excision repair - Oleidesulfovibrio alaskensis
KEGG pathway dde03410
Organism: Oleidesulfovibrio alaskensis (Prokaryotes > Bacteria > Thermodesulfobacteriota > Oleidesulfovibrio)
The steps and any description are KEGG's general ones. This genome's genes are matched to them by orthology.
Class: Genetic Information Processing > Replication and repair

Genes:
* Dde_1491: endonuclease III [K10773; EC 3.2.2.-, 4.2.99.18]
* Dde_0514: uracil-DNA glycosylase [K03648; EC 3.2.2.27]
* Dde_0212: A/G-specific adenine glycosylase [K03575; EC 3.2.2.31]
* Dde_0542: formamidopyrimidine-DNA glycosylase [K10563; EC 3.2.2.23, 4.2.99.18]
* Dde_3701: DNA-3-methyladenine glycosylase I [K01246; EC 3.2.2.20]
* Dde_0551: exodeoxyribonuclease III [K01142; EC 3.1.11.2]
* Dde_2402: apurinic endonuclease Apn1 [K01151; EC 3.1.21.2]
* Dde_2715: single-stranded-DNA-specific exonuclease RecJ [K07462; EC 3.1.-.-]
* Dde_2093: DNA ligase [K01972; EC 6.5.1.2]
